# Pyrimidine metabolism - Escherichia fergusonii
KEGG pathway efe00240
Organism: Escherichia fergusonii (Prokaryotes > Bacteria > Enterobacteria > Escherichia)
Genes are placed on KEGG's reference pathway by orthology. The organism may not use every step.
Class: Metabolism > Nucleotide metabolism

[De novo pyrimidine biosynthesis, glutamine (+ PRPP) => UMP (module M00051, complete in this genome)]
1. L-Glutamine => Carbamoyl phosphate. 2 ATP + L-Glutamine + HCO3- + H2O <=> 2 ADP + Orthophosphate + L-Glutamate + Carbamoyl phosphate (R00575, EC 6.3.5.5). Catalysed by carbamoyl-phosphate synthase large subunit: carB (EFER_0041); carbamoyl-phosphate synthase small subunit: carA (EFER_0040).
2. Carbamoyl phosphate => N-Carbamoyl-L-aspartate. Carbamoyl phosphate + L-Aspartate <=> Orthophosphate + N-Carbamoyl-L-aspartate (R01397, EC 2.1.3.2). Catalysed by aspartate carbamoyltransferase catalytic subunit: pyrB (EFER_4327); aspartate carbamoyltransferase regulatory subunit: pyrI (EFER_4326).
3. N-Carbamoyl-L-aspartate <=> (S)-Dihydroorotate. (S)-Dihydroorotate + H2O <=> N-Carbamoyl-L-aspartate (R01993, EC 3.5.2.3). Catalysed by dihydroorotase: pyrC (EFER_1867).
4. (S)-Dihydroorotate <=> Orotate. (S)-Dihydroorotate + Quinone <=> Orotate + Hydroquinone (R01868, EC 1.3.5.2). Catalysed by dihydroorotate dehydrogenase: pyrD (EFER_1082).
5. Orotate + 5-Phospho-alpha-D-ribose 1-diphosphate <=> Orotidine 5'-phosphate. Orotidine 5'-phosphate + Diphosphate <=> Orotate + 5-Phospho-alpha-D-ribose 1-diphosphate (R01870, EC 2.4.2.10). Catalysed by orotate phosphoribosyltransferase: pyrE (EFER_3934).
6. Orotidine 5'-phosphate => UMP. Orotidine 5'-phosphate <=> UMP + CO2 (R00965, EC 4.1.1.23). Catalysed by orotidine-5'-phosphate decarboxylase: pyrF (EFER_1673).

[Pyrimidine deoxyribonucleotide biosynthesis, UDP => dTTP (module M00938, complete in this genome)]
1. UDP => dUDP. dUDP + Thioredoxin disulfide + H2O <=> Thioredoxin + UDP (R02018, EC 1.17.4.1). Catalysed by ribonucleoside-diphosphate reductase alpha chain: nrdA (EFER_0931), nrdE (EFER_0395); ribonucleoside-diphosphate reductase beta chain: nrdB (EFER_0930), nrdF (EFER_0394).
2. dUDP <=> dUTP. ATP + dUDP <=> ADP + dUTP (R02331, EC 2.7.4.6). Catalysed by nucleoside-diphosphate kinase: ndk (EFER_0654).
3. dUTP => dUMP. dUTP + H2O <=> dUMP + Diphosphate (R02100, EC 3.6.1.23). Catalysed by dUTP diphosphatase: dut (EFER_3931).
4. dUMP => dTMP. dUMP + 5,10-Methylenetetrahydrofolate <=> Dihydrofolate + dTMP (R02101, EC 2.1.1.45). Catalysed by thymidylate synthase: thyA (EFER_2760).
5. dTMP => dTDP. ATP + dTMP <=> ADP + dTDP (R02094, EC 2.7.4.9). Catalysed by dTMP kinase: tmk (EFER_1829).
6. dTDP <=> dTTP. ATP + dTDP <=> ADP + dTTP (R02093, EC 2.7.4.6). Catalysed by nucleoside-diphosphate kinase: ndk.

[Pyrimidine ribonucleotide biosynthesis, UMP => UDP/UTP,CDP/CTP (module M00052, complete in this genome)]
1. UMP <=> UDP. ATP + UMP <=> ADP + UDP (R00158, EC 2.7.4.22). Catalysed by uridylate kinase: pyrH (EFER_0193).
2. UDP <=> UTP. ATP + UDP <=> ADP + UTP (R00156, EC 2.7.4.6). Catalysed by nucleoside-diphosphate kinase: ndk.
3. UTP => CTP. ATP + UTP + Ammonia <=> ADP + Orthophosphate + CTP (R00571, EC 6.3.4.2). Catalysed by CTP synthase: pyrG (EFER_0284). Alternatively: ATP + UTP + L-Glutamine + H2O <=> ADP + Orthophosphate + CTP + L-Glutamate (R00573, EC 6.3.4.2). Catalysed by CTP synthase: pyrG.
4. CTP <=> CDP. ATP + CDP <=> ADP + CTP (R00570, EC 2.7.4.6). Catalysed by nucleoside-diphosphate kinase: ndk.

[Deoxyribonucleotide biosynthesis, ADP/GDP/CDP/UDP => dATP/dGTP/dCTP/dUTP (module M00053, complete in this genome)]
1. ADP => dADP. dADP + Thioredoxin disulfide + H2O <=> Thioredoxin + ADP (R02017, EC 1.17.4.1). Catalysed by ribonucleoside-diphosphate reductase alpha chain: nrdA, nrdE; ribonucleoside-diphosphate reductase beta chain: nrdB, nrdF.
2. dADP => dATP. ATP + dADP <=> ADP + dATP (R01137, EC 2.7.4.6). Catalysed by nucleoside-diphosphate kinase: ndk.
3. New starting compound: GDP => dGDP. dGDP + Thioredoxin disulfide + H2O <=> GDP + Thioredoxin (R02019, EC 1.17.4.1). Catalysed by ribonucleoside-diphosphate reductase alpha chain: nrdA, nrdE; ribonucleoside-diphosphate reductase beta chain: nrdB, nrdF.
4. dGDP => dGTP. ATP + dGDP <=> ADP + dGTP (R01857, EC 2.7.4.6). Catalysed by nucleoside-diphosphate kinase: ndk.
5. New starting compound: CDP => dCDP. dCDP + Thioredoxin disulfide + H2O <=> Thioredoxin + CDP (R02024, EC 1.17.4.1). Catalysed by ribonucleoside-diphosphate reductase alpha chain: nrdA, nrdE; ribonucleoside-diphosphate reductase beta chain: nrdB, nrdF.
6. dCDP <=> dCTP. ATP + dCDP <=> ADP + dCTP (R02326, EC 2.7.4.6). Catalysed by nucleoside-diphosphate kinase: ndk.
7. New starting compound: UDP => dUDP. Reaction R02018 (nrdA, nrdE, nrdB, nrdF), as in step 1 of module M00938.
8. dUDP <=> dUTP. Reaction R02331 (ndk), as in step 2 of module M00938.

[Further reactions]
- Uracil <=> 5,6-Dihydrouracil. 5,6-Dihydrouracil + NAD+ <=> Uracil + NADH + H+ (R00977, EC 1.3.1.1). Catalysed by dihydropyrimidine dehydrogenase (NAD+) subunit PreT: yeiT (EFER_2231); dihydropyrimidine dehydrogenase (NAD+) subunit PreA: yeiA (EFER_2232).
- Thymine <=> (R)-5,6-Dihydrothymine. (R)-5,6-Dihydrothymine + NAD+ <=> Thymine + NADH + H+ (R11026, EC 1.3.1.1). Catalysed by dihydropyrimidine dehydrogenase (NAD+) subunit PreT: yeiT; dihydropyrimidine dehydrogenase (NAD+) subunit PreA: yeiA.
- Uracil => (Z)-3-Ureidoacrylate peracid. Uracil + Reduced FMN + Oxygen <=> (Z)-3-Ureidoacrylate peracid + FMN (R09936, EC 1.14.99.46). Catalysed by flavin reductase: EFER_0802.
- 3-Oxopropanoate => 3-Hydroxypropanoate. 3-Hydroxypropanoate + NADP+ <=> 3-Oxopropanoate + NADPH + H+ (R09289, EC 1.1.1.-). Catalysed by 3-hydroxy acid dehydrogenase / malonic semialdehyde reductase: ydfG (EFER_1536).
- Uracil => UMP. UMP + Diphosphate <=> Uracil + 5-Phospho-alpha-D-ribose 1-diphosphate (R00966, EC 2.4.2.9). Catalysed by uracil phosphoribosyltransferase: upp (EFER_0678).
- UMP => Uridine. UMP + H2O <=> Uridine + Orthophosphate (R00963, EC 3.1.3.5, 3.1.3.-). Catalysed by 5'-nucleotidase: nagD (EFER_2434); 5'/3'-nucleotidase: surE (EFER_0324); pyrimidine 5'-nucleotidase: yjjG (EFER_4415); 5'-nucleotidase / UDP-sugar diphosphatase: ushA (EFER_0532).
- Uridine => UMP. ATP + Uridine <=> ADP + UMP (R00964, EC 2.7.1.48). Catalysed by uridine kinase: udk (EFER_2152).
- Uracil <=> Pseudouridine 5'-phosphate. Uracil + D-Ribose 5-phosphate <=> Pseudouridine 5'-phosphate + H2O (R01055, EC 4.2.1.70). Catalysed by pseudouridylate synthase: yeiN (EFER_2251).
- UMP => Uracil. UMP + H2O <=> Uracil + D-Ribose 5-phosphate (R12955, EC 3.2.2.10). Catalysed by pyrimidine/purine-5'-nucleotide nucleosidase: ygdH (EFER_0265).
- Uridine => UMP. UTP + Uridine <=> UDP + UMP (R00967). Catalysed by uridine kinase: udk.
- Uridine => UMP. GTP + Uridine <=> GDP + UMP (R00968, EC 2.7.1.48). Catalysed by uridine kinase: udk.
- Uridine => UMP. ITP + Uridine <=> IDP + UMP (R00970). Catalysed by uridine kinase: udk.
- Uridine => Uracil. Uridine + H2O <=> Uracil + D-Ribose (R01080, EC 3.2.2.8). Catalysed by pyrimidine-specific ribonucleoside hydrolase: rihA (EFER_2452); ribosylpyrimidine nucleosidase: rihB (EFER_2248); non-specific riboncleoside hydrolase: rihC (EFER_0023).
- Uridine <=> Uracil. Uridine + Orthophosphate <=> Uracil + alpha-D-Ribose 1-phosphate (R01876, EC 2.4.2.2, 2.4.2.3). Catalysed by uridine phosphorylase: udp (EFER_3655); purine/pyrimidine-nucleoside phosphorylase: yaiE (EFER_2632).
- Uridine => UMP. dGTP + Uridine <=> dGDP + UMP (R01880). Catalysed by uridine kinase: udk.
- Uridine => UMP. dTTP + Uridine <=> dTDP + UMP (R02097). Catalysed by uridine kinase: udk.
- Uridine => UMP. dCTP + Uridine <=> dCDP + UMP (R02327). Catalysed by uridine kinase: udk.
- Uridine => UMP. dUTP + Uridine <=> dUDP + UMP (R02332). Catalysed by uridine kinase: udk.
- dUMP => dUDP. ATP + dUMP <=> ADP + dUDP (R02098, EC 2.7.4.9). Catalysed by dTMP kinase: tmk.
- dUMP => Deoxyuridine. dUMP + H2O <=> Deoxyuridine + Orthophosphate (R02102, EC 3.1.3.5, 3.1.3.89, 3.1.3.-). Catalysed by 5'-nucleotidase: nagD; 5'/3'-nucleotidase: surE; 5'-nucleotidase: yfdR (EFER_4418), yfdR (EFER_0575); 5'-deoxynucleotidase: yfbR (EFER_0878); pyrimidine 5'-nucleotidase: yjjG; 5'-nucleotidase / UDP-sugar diphosphatase: ushA.
- Deoxyuridine => dUMP. ATP + Deoxyuridine <=> ADP + dUMP (R02099, EC 2.7.1.21). Catalysed by thymidine kinase: tdk (EFER_1717).
- Deoxyuridine <=> Uracil. Deoxyuridine + Orthophosphate <=> Uracil + 2-Deoxy-D-ribose 1-phosphate (R02484, EC 2.4.2.3, 2.4.2.4). Catalysed by uridine phosphorylase: udp; thymidine phosphorylase: deoA (EFER_4479).
- dTMP => Thymidine. dTMP + H2O <=> Thymidine + Orthophosphate (R01569, EC 3.1.3.5, 3.1.3.89, 3.1.3.-). Catalysed by 5'-nucleotidase: nagD; 5'/3'-nucleotidase: surE; 5'-nucleotidase: yfdR; 5'-deoxynucleotidase: yfbR; pyrimidine 5'-nucleotidase: yjjG; 5'-nucleotidase / UDP-sugar diphosphatase: ushA.
- Thymidine => dTMP. ATP + Thymidine <=> ADP + dTMP (R01567, EC 2.7.1.21). Catalysed by thymidine kinase: tdk.
- dTMP => Thymine. dTMP + H2O <=> Thymine + 2-Deoxy-D-ribose 1-phosphate (R12956, EC 3.2.2.10). Catalysed by pyrimidine/purine-5'-nucleotide nucleosidase: ygdH.
- Thymidine <=> Thymine + 2-Deoxy-D-ribose 1-phosphate. Thymidine + Orthophosphate <=> Thymine + 2-Deoxy-D-ribose 1-phosphate (R01570, EC 2.4.2.2, 2.4.2.4). Catalysed by thymidine phosphorylase: deoA; purine/pyrimidine-nucleoside phosphorylase: yaiE.
- dTTP => dTMP. dTTP + H2O <=> dTMP + Diphosphate (R11323, EC 3.6.1.9, 3.6.1.-). Catalysed by nucleoside triphosphate diphosphatase: mazG (EFER_0283); nucleoside triphosphate pyrophosphatase: yhdE (EFER_3225).
- UTP => UMP. UTP + H2O <=> UMP + Diphosphate (R00662, EC 3.6.1.9, 3.6.1.-). Catalysed by nucleoside triphosphate diphosphatase: mazG; nucleoside triphosphate pyrophosphatase: yhdE; UTP pyrophosphatase: ygjP (EFER_4393).
- UTP => dUTP. UTP + Formate <=> dUTP + CO2 + H2O (R11635, EC 1.1.98.6). Catalysed by ribonucleoside-triphosphate reductase (formate): nrdD (EFER_4320).
- CTP => CMP. CTP + H2O <=> CMP + Diphosphate (R00515, EC 3.6.1.65, 3.6.1.9, 3.6.1.-). Catalysed by nucleoside triphosphate diphosphatase: mazG; nucleoside triphosphate pyrophosphatase: yhdE; (d)CTP diphosphatase: nudG (EFER_1306).
- CMP => Cytosine. CMP + H2O <=> Cytosine + D-Ribose 5-phosphate (R00510, EC 3.2.2.10). Catalysed by pyrimidine/purine-5'-nucleotide nucleosidase: ygdH.
- Cytosine => Uracil. Cytosine + H2O <=> Uracil + Ammonia (R00974, EC 3.5.4.1). Catalysed by cytosine/creatinine deaminase: codA (EFER_2785).
- Cytosine <=> Cytidine. Cytidine + Orthophosphate <=> Cytosine + alpha-D-Ribose 1-phosphate (R02296, EC 2.4.2.2). Catalysed by purine/pyrimidine-nucleoside phosphorylase: yaiE.
- Cytidine => CMP. ATP + Cytidine <=> ADP + CMP (R00513, EC 2.7.1.48). Catalysed by uridine kinase: udk.
- CMP => Cytidine. CMP + H2O <=> Cytidine + Orthophosphate (R00511, EC 3.1.3.5, 3.1.3.-). Catalysed by 5'-nucleotidase: nagD; 5'/3'-nucleotidase: surE; pyrimidine 5'-nucleotidase: yjjG; 5'-nucleotidase / UDP-sugar diphosphatase: ushA.
- Cytidine => CMP. UTP + Cytidine <=> UDP + CMP (R00516). Catalysed by uridine kinase: udk.
- CMP <=> CDP. ATP + CMP <=> ADP + CDP (R00512, EC 2.7.4.25). Catalysed by CMP/dCMP kinase: cmk (EFER_1054).
- dCTP => dCMP. dCTP + H2O <=> dCMP + Diphosphate (R01668, EC 3.6.1.65). Catalysed by (d)CTP diphosphatase: nudG.
- dCMP => Deoxycytidine. dCMP + H2O <=> Deoxycytidine + Orthophosphate (R01664, EC 3.1.3.5, 3.1.3.89, 3.1.3.-). Catalysed by 5'-nucleotidase: nagD; 5'/3'-nucleotidase: surE; 5'-nucleotidase: yfdR; 5'-deoxynucleotidase: yfbR; pyrimidine 5'-nucleotidase: yjjG; 5'-nucleotidase / UDP-sugar diphosphatase: ushA.
- dCMP <=> dCDP. ATP + dCMP <=> ADP + dCDP (R01665, EC 2.7.4.25). Catalysed by CMP/dCMP kinase: cmk.
- 2'-Deoxy-5-hydroxymethylcytidine-5'-diphosphate => 2'-Deoxy-5-hydroxymethylcytidine-5'-triphosphate. 2'-Deoxy-5-hydroxymethylcytidine-5'-diphosphate + ATP <=> 2'-Deoxy-5-hydroxymethylcytidine-5'-triphosphate + ADP (R00139, EC 2.7.4.6). Catalysed by nucleoside-diphosphate kinase: ndk.
- Deoxycytidine => Deoxyuridine. Deoxycytidine + H2O <=> Deoxyuridine + Ammonia (R02485, EC 3.5.4.5). Catalysed by cytidine deaminase: cdd (EFER_2228).
- dCTP => dUTP. dCTP + H2O <=> dUTP + Ammonia (R02325, EC 3.5.4.13). Catalysed by dCTP deaminase: dcd (EFER_2151).
- Cytidine => CMP. GTP + Cytidine <=> GDP + CMP (R00517, EC 2.7.1.48). Catalysed by uridine kinase: udk.
- Cytidine => CMP. dATP + Cytidine <=> dADP + CMP (R01548). Catalysed by uridine kinase: udk.
- Cytidine => Uridine. Cytidine + H2O <=> Uridine + Ammonia (R01878, EC 3.5.4.5). Catalysed by cytidine deaminase: cdd.
- Cytidine => CMP. dGTP + Cytidine <=> dGDP + CMP (R02091). Catalysed by uridine kinase: udk.
- Cytidine => Cytosine. Cytidine + H2O <=> Cytosine + D-Ribose (R02137, EC 3.2.2.8). Catalysed by pyrimidine-specific ribonucleoside hydrolase: rihA; ribosylpyrimidine nucleosidase: rihB; non-specific riboncleoside hydrolase: rihC.
- Cytidine => CMP. dCTP + Cytidine <=> dCDP + CMP (R02371). Catalysed by uridine kinase: udk.
- Cytidine => CMP. dUTP + Cytidine <=> dUDP + CMP (R02372). Catalysed by uridine kinase: udk.
- CTP => dCTP. CTP + Formate <=> dCTP + CO2 + H2O (R11636, EC 1.1.98.6). Catalysed by ribonucleoside-triphosphate reductase (formate): nrdD.
- 5-Methylcytosine => Thymine. 5-Methylcytosine + H2O <=> Thymine + Ammonia (R01411, EC 3.5.4.1). Catalysed by cytosine/creatinine deaminase: codA.
- Pseudouridine => Pseudouridine 5'-phosphate. ATP + Pseudouridine <=> ADP + Pseudouridine 5'-phosphate (R03315, EC 2.7.1.83). Catalysed by pseudouridine kinase: yeiC (EFER_2252).
- 2',3'-Cyclic UMP => 3'-UMP. 2',3'-Cyclic UMP + H2O <=> 3'-UMP (R03538, EC 3.1.4.16). Catalysed by 2',3'-cyclic-nucleotide 2'-phosphodiesterase / 3'-nucleotidase: cpdB (EFER_4273).
- 3'-UMP => Uridine. 3'-UMP + H2O <=> Uridine + Orthophosphate (R01877, EC 3.1.3.6). Catalysed by 2',3'-cyclic-nucleotide 2'-phosphodiesterase / 3'-nucleotidase: cpdB; 5'/3'-nucleotidase: surE.
- 2',3'-Cyclic CMP => 3'-CMP. 2',3'-Cyclic CMP + H2O <=> 3'-CMP (R03929, EC 3.1.4.16). Catalysed by 2',3'-cyclic-nucleotide 2'-phosphodiesterase / 3'-nucleotidase: cpdB.
- 3'-CMP => Cytidine. 3'-CMP + H2O <=> Cytidine + Orthophosphate (R02370, EC 3.1.3.6). Catalysed by 2',3'-cyclic-nucleotide 2'-phosphodiesterase / 3'-nucleotidase: cpdB; 5'/3'-nucleotidase: surE.

[Modules complete in this genome]
- De novo pyrimidine biosynthesis, glutamine (+ PRPP) => UMP (M00051)
- Pyrimidine ribonucleotide biosynthesis, UMP => UDP/UTP,CDP/CTP (M00052)
- Deoxyribonucleotide biosynthesis, ADP/GDP/CDP/UDP => dATP/dGTP/dCTP/dUTP (M00053)
- Pyrimidine deoxyribonucleotide biosynthesis, UDP => dTTP (M00938)
